Biotin biosynthesis in Acetobacter pasteurianus

Class: Cofactor biosynthesis. Proteins placed by automatic annotation (unreviewed entries).

Sub-pathway: 7,8-diaminononanoate from 8-amino-7-oxononanoate (SAM route)
Step 1 of 1: adenosylmethionine--8-amino-7-oxononanoate transaminase (EC 2.6.1.62). Genes: bioA (APE01nite_02760, A0A4Y3TSK4)
  (8S)-8-amino-7-oxononanoate + S-adenosyl-L-methionine = S-adenosyl-4-methylsulfanyl-2-oxobutanoate + (7R,8S)-7,8-diammoniononanoate [RHEA:16861]

Sub-pathway: biotin from 7,8-diaminononanoate
Step 1 of 2: dethiobiotin synthase (EC 6.3.3.3). Genes: bioD (APE01nite_02790, A0A4Y3TRR3)
  (7R,8S)-7,8-diammoniononanoate + CO2 + ATP = (4R,5S)-dethiobiotin + ADP + phosphate + 3 H(+) [RHEA:15805]
Step 2 of 2: biotin synthase (EC 2.8.1.6). Genes: bioB (APE01nite_03500, A0A4Y3TS42)
  (4R,5S)-dethiobiotin + (sulfur carrier)-SH + 2 reduced [2Fe-2S]-[ferredoxin] + 2 S-adenosyl-L-methionine = (sulfur carrier)-H + biotin + 2 5'-deoxyadenosine + 2 L-methionine + 2 oxidized [2Fe-2S]-[ferredoxin] [RHEA:22060]
